# Sulfur relay system - Psychrobacter cibarius
KEGG pathway pcia04122
Organism: Psychrobacter cibarius (Prokaryotes > Bacteria > other Gammaproteobacteria > Psychrobacter)
Projected from a reference pathway through KEGG orthologs, so not all of it need apply to this organism.
Class: Genetic Information Processing > Folding, sorting and degradation

Ubiquitin and ubiquitin-like proteins (Ubls) are signalling messengers that control many cellular functions, such as cell proliferation, apoptosis, and DNA repair. It is suggested that Ub-protein modification evolved from prokaryotic sulfurtransfer systems. Molybdenum cofactor (Moco) and thiamin are sulfur-containing cofactors whose biosynthesis includes a key sulfur transfer step that uses unique sulfur carrier proteins, MoaD and ThiS. Ubiquitin, MoaD, and ThiS are all structurally related proteins whose C-termini are activated through adenylation by homologous E1-like enzymes. s2T biosynthesis may share similar chemistry with Moco and thiamin synthesis. In Saccharomyces cerevisiae, Urm1 and Uba4 function as part of a ubl protein conjugation system, though they have sequence homology to bacterial sulfur-transfer enzymes and the ability to function in sulfur transfer.

Interactions and regulation (reference wiring, genes placed by orthology)
- Q6344_04330 [iscS] activates tusA/Q6344_01400 [tusA].
- tusA/Q6344_01400 [tusA] activates tusD.
- tusD activates Q6344_06085 [tusE].
- Q6344_06085 [tusE] activates mnmA by binding.
- Q6344_10715 [moaD] binds Q6344_06015 [moeB].
- Q6344_10715 [moaD] activates Q6344_10720 [MOCS2B].
- Q6344_04330 [iscS] activates Q6344_06015 [moeB].

Genes
- Q6344_04330: IscS subfamily cysteine desulfurase [K04487; EC 2.8.1.7]
- tusA (Q6344_00345): sulfurtransferase TusA [K04085; EC 2.8.1.-]
- Q6344_01400: sulfurtransferase TusA family protein [K04085; EC 2.8.1.-]
- tusD (Q6344_06100): sulfurtransferase complex subunit TusD [K07235; EC 2.8.1.-]
- Q6344_06085: TusE/DsrC/DsvC family sulfur relay protein [K11179; EC 2.8.1.-]
- mnmA (Q6344_05950): tRNA 2-thiouridine(34) synthase MnmA [K00566; EC 2.8.1.13]
- Q6344_10720: molybdenum cofactor biosynthesis protein MoaE [K03635; EC 2.8.1.12]
- moaA (Q6344_10695): GTP 3',8-cyclase MoaA [K03639; EC 4.1.99.22]
- Q6344_10715: MoaD/ThiS family protein [K03636]
- Q6344_06015: HesA/MoeB/ThiF family protein [K21029; EC 2.7.7.80]
- moaC (Q6344_10710): cyclic pyranopterin monophosphate synthase MoaC [K03637; EC 4.6.1.17]
- moaB (Q6344_10700): molybdenum cofactor biosynthesis protein B [K03638; EC 2.7.7.75]
- thiS (Q6344_01385): sulfur carrier protein ThiS [K03154]
